Organism: Miscanthus sinensis
Source: MapMan bin assignment (PLAZA 5.0)

Genes assigned to this bin (10):
Misin04G408300, Misin04G409200, Misin06G102300, Misin10G010000, Misin14G001800, Misin14G002300, Misin16G039700, Misin17G030600, MisinT054900, MisinT103100

MapMan bin: Multi-process regulation > phosphatidylinositol and inositol phosphate system > degradation > phosphatidylinositol phospholipase C (PI-PLC)
Identifier: 27.5.2.8
Parent bin: Multi-process regulation > phosphatidylinositol and inositol phosphate system > degradation
